L-isoleucine biosynthesis in Prochlorococcus marinus str. MIT 9211

Class: Amino-acid biosynthesis. Proteins placed by automatic annotation (unreviewed entries).

Sub-pathway: 2-oxobutanoate from L-threonine
Step 1 of 1: threonine ammonia-lyase (EC 4.3.1.19). Genes: ilvA (P9211_08511, A9BAC0)
  L-threonine = 2-oxobutanoate + NH4(+) [RHEA:22108]

Sub-pathway: L-isoleucine from 2-oxobutanoate
Step 1 of 4: acetolactate synthase (EC 2.2.1.6). Genes: ilvN (P9211_12301, A9BBE9), ilvB (P9211_05291, A9BEF0)
  2 pyruvate + H(+) = (2S)-2-acetolactate + CO2 [RHEA:25249]
Step 4 of 4: branched-chain-amino-acid transaminase (EC 2.6.1.42). Genes: ilvE (P9211_08861, A9BAF5)
  L-isoleucine + 2-oxoglutarate = (S)-3-methyl-2-oxopentanoate + L-glutamate [RHEA:24801]
  L-leucine + 2-oxoglutarate = 4-methyl-2-oxopentanoate + L-glutamate [RHEA:18321]
  L-valine + 2-oxoglutarate = 3-methyl-2-oxobutanoate + L-glutamate [RHEA:24813]
